# Serpinb9d
Organism: Mus musculus (translated from human by orthology)
Identifier: Q8BMT0

Regulation collected from pathway and interaction resources:
- Signalling regulators without a cited paper, each acts on Serpinb9d: Trim24 [PhosphoPoint]
- Esr1 (Estrogen receptor) induces transcription of Serpinb9d [DoRothEA-A, ExTRI, HTRI, HTRIdb, PAZAR, RegNetwork, TRED, TRRUST, DoRothEA confidence A; PMID 11682627, 14617632]
- E2f4 (Transcription factor E2F4) regulates transcription of Serpinb9d [HTRIdb; PMID 17531812]
- Binding partners, no direction known: Brd7 [HPRD, SPIKE; PMID 16169070]; Ccdc90b [HPRD, SPIKE; PMID 16169070]; Cops6 [HPRD, SPIKE; PMID 16169070]; Crmp1 [HPRD, SPIKE; PMID 16169070]; Ech1 [HPRD, SPIKE; PMID 16169070]; Eef1a1 [HPRD, SPIKE; PMID 16169070]; Erg28 [HPRD, SPIKE; PMID 16169070]; Gapdh [HPRD, SPIKE; PMID 16169070, 16713569]; Gapdh [HPRD, SPIKE; PMID 16169070, 16713569]; Gapdhrt2 [HPRD, SPIKE; PMID 16169070, 16713569]; Gbp2 [HPRD, SPIKE; PMID 16169070]; Gbp2b [HPRD, SPIKE; PMID 16169070]; Gdf9 [HPRD, SPIKE; PMID 16169070]; Igsf21 [HPRD, SPIKE; PMID 16169070, 17145710]; Lrif1 [HPRD, SPIKE; PMID 16169070]; Med31 [HPRD, SPIKE; PMID 16169070]; Plekhm1 [HPRD, SPIKE; PMID 16169070]; Setdb1 [HPRD, SPIKE; PMID 16169070]; Tle1 [HPRD, SPIKE; PMID 16169070]; Tp53 [HPRD, SPIKE; PMID 16169070, 16713569]; Traf5 [HuRI, IntAct; PMID 25416956, 32296183]; Ubr1 [HPRD, SPIKE; PMID 16169070]; Unc119 [HPRD, SPIKE; PMID 16169070]; Xrcc6 [HPRD, SPIKE; PMID 16169070]; Zhx1 [HPRD, SPIKE; PMID 16169070, 16713569]